# Protein homeostasis > ubiquitin-proteasome system > ubiquitin-fold protein deconjugation > ubiquitin deconjugation > UBP deubiquitinase activities > deubiquitinase (UBP26)

Organism: Malus domestica
Source: MapMan bin assignment (PLAZA 5.0)

Genes assigned to this bin (2):
- MD08G1133600
- MD15G1110500

Identifier: 19.2.3.1.1.11
Parent bin: Protein homeostasis > ubiquitin-proteasome system > ubiquitin-fold protein deconjugation > ubiquitin deconjugation > UBP deubiquitinase activities
